MapMan bin: Protein modification > phosphorylation > STE protein kinase superfamily > protein kinase (MAPKK)
Species: Avicennia marina
Database: MapMan bin assignment (PLAZA 5.0)
Identifier: 18.4.2.1
Parent bin: Protein modification > phosphorylation > STE protein kinase superfamily

Genes assigned to this bin (9):
- MSTRG.4532
- MSTRG.10898
- MSTRG.22511
- MSTRG.11454
- MSTRG.9550
- MSTRG.19545
- MSTRG.9352
- MSTRG.11247
- MSTRG.26450
